Organism: Thermomonas carbonis. Proteins placed by automatic annotation (unreviewed entries).

Sub-pathway: GDP-alpha-D-mannose from alpha-D-mannose 1-phosphate (GTP route)
Step 1 of 1: mannose-1-phosphate guanylyltransferase (EC 2.7.7.13). Genes: H9L16_11470 (A0A7G9SN66), H9L16_01370 (A0A7G9SR48)
  alpha-D-mannose 1-phosphate + GTP + H(+) = GDP-alpha-D-mannose + diphosphate [RHEA:15229]

Pathway: GDP-alpha-D-mannose biosynthesis (nucleotide-sugar biosynthesis) in Thermomonas carbonis.
